Benzoate degradation - Burkholderia diffusa
KEGG pathway bdf00362
Organism: Burkholderia diffusa (Prokaryotes > Bacteria > Betaproteobacteria > Burkholderia)
Derived from the reference map by orthology, which does not show that the pathway is active here.
Class: Metabolism > Xenobiotics biodegradation and metabolism

## Catechol meta-cleavage, catechol => acetyl-CoA / 4-methylcatechol => propanoyl-CoA (module M00569, complete in this genome)
1. Catechol => 2-Hydroxymuconate semialdehyde. Catechol + Oxygen <=> 2-Hydroxymuconate semialdehyde (R00816, EC 1.13.11.2). Catalysed by catechol 2,3-dioxygenase: WI26_15970.
2. 2-Hydroxymuconate semialdehyde => 2-Hydroxymuconate. 2-Hydroxymuconate semialdehyde + NAD+ + H2O <=> 2-Hydroxymuconate + NADH + H+ (R02762, EC 1.2.1.85). Catalysed by aminomuconate-semialdehyde/2-hydroxymuconate-6-semialdehyde dehydrogenase: WI26_15980.
3. 2-Hydroxymuconate <=> gamma-Oxalocrotonate (R03966, EC 5.3.2.6). Catalysed by 4-oxalocrotonate tautomerase: WI26_16005, WI26_22155, WI26_18035.
4. gamma-Oxalocrotonate => 2-Hydroxy-2,4-pentadienoate. gamma-Oxalocrotonate <=> 2-Hydroxy-2,4-pentadienoate + CO2 (R02602, EC 4.1.1.77). Catalysed by 2-oxo-3-hexenedioate decarboxylase: WI26_16000.
- Alternative to steps 2-4: 2-Hydroxymuconate semialdehyde => 2-Hydroxy-2,4-pentadienoate. 2-Hydroxy-2,4-pentadienoate + Formate <=> 2-Hydroxymuconate semialdehyde + H2O (R02604, EC 3.7.1.9). Catalysed by 2-hydroxymuconate-semialdehyde hydrolase: WI26_16010.
5. 2-Hydroxy-2,4-pentadienoate => 4-Hydroxy-2-oxopentanoate. 2-Hydroxy-2,4-pentadienoate + H2O <=> 4-Hydroxy-2-oxopentanoate (R02601, EC 4.2.1.80). Catalysed by 2-keto-4-pentenoate hydratase: WI26_30220; 2-oxopent-4-enoate/cis-2-oxohex-4-enoate hydratase: WI26_15985, WI26_21145.
6. 4-Hydroxy-2-oxopentanoate => Pyruvate + Acetaldehyde. Acetaldehyde + Pyruvate <=> 4-Hydroxy-2-oxopentanoate (R00750, EC 4.1.3.39). Catalysed by 4-hydroxy 2-oxovalerate aldolase: WI26_30230; 4-hydroxy-2-oxovalerate/4-hydroxy-2-oxohexanoate aldolase: WI26_15995, WI26_21155.
7. Acetaldehyde <=> Acetyl-CoA. Acetaldehyde + CoA + NAD+ <=> Acetyl-CoA + NADH + H+ (R00228, EC 1.2.1.10). Catalysed by acetaldehyde dehydrogenase: WI26_30225; acetaldehyde/propanal dehydrogenase: WI26_15990, WI26_21150.
8. New starting compound: 4-Methylcatechol => 2-Hydroxy-5-methyl-cis,cis-muconic semialdehyde. 4-Methylcatechol + Oxygen <=> 2-Hydroxy-5-methyl-cis,cis-muconic semialdehyde (R05295, EC 1.13.11.2). Catalysed by catechol 2,3-dioxygenase: WI26_15970.
9. 2-Hydroxy-5-methyl-cis,cis-muconic semialdehyde => 2-Hydroxy-5-methyl-cis,cis-muconate. 2-Hydroxy-5-methyl-cis,cis-muconic semialdehyde + NAD+ + H2O <=> 2-Hydroxy-5-methyl-cis,cis-muconate + NADH + H+ (R05353, EC 1.2.1.85). Catalysed by aminomuconate-semialdehyde/2-hydroxymuconate-6-semialdehyde dehydrogenase: WI26_15980.
10. 2-Hydroxy-5-methyl-cis,cis-muconate <=> 2-Oxo-5-methyl-cis-muconate (R05389, EC 5.3.2.6). Catalysed by 4-oxalocrotonate tautomerase: WI26_16005, WI26_22155, WI26_18035.
11. 2-Oxo-5-methyl-cis-muconate => 2-Hydroxy-cis-hex-2,4-dienoate. 2-Oxo-5-methyl-cis-muconate <=> 2-Hydroxy-cis-hex-2,4-dienoate + CO2 (R05374, EC 4.1.1.77). Catalysed by 2-oxo-3-hexenedioate decarboxylase: WI26_16000.
- Alternative to steps 9-11: 2-Hydroxy-5-methyl-cis,cis-muconic semialdehyde => 2-Hydroxy-cis-hex-2,4-dienoate. 2-Hydroxy-5-methyl-cis,cis-muconic semialdehyde + H2O <=> Formate + 2-Hydroxy-cis-hex-2,4-dienoate (R05865, EC 3.7.1.9). Catalysed by 2-hydroxymuconate-semialdehyde hydrolase: WI26_16010.
12. 2-Hydroxy-cis-hex-2,4-dienoate => 4-Hydroxy-2-oxohexanoic acid. 2-Hydroxy-cis-hex-2,4-dienoate + H2O <=> 4-Hydroxy-2-oxohexanoic acid (R05864, EC 4.2.1.132). Catalysed by 2-oxopent-4-enoate/cis-2-oxohex-4-enoate hydratase: WI26_15985, WI26_21145.
13. 4-Hydroxy-2-oxohexanoic acid => Pyruvate + Propanal. Propanal + Pyruvate <=> 4-Hydroxy-2-oxohexanoic acid (R05298, EC 4.1.3.43). Catalysed by 4-hydroxy-2-oxovalerate/4-hydroxy-2-oxohexanoate aldolase: WI26_15995, WI26_21155.
14. Propanal => Propanoyl-CoA. Propanal + NAD+ + CoA <=> Propanoyl-CoA + NADH + H+ (R09097, EC 1.2.1.87). Catalysed by acetaldehyde/propanal dehydrogenase: WI26_15990, WI26_21150.

## Catechol ortho-cleavage, catechol => 3-oxoadipate (module M00568, complete in this genome)
1. Catechol => cis,cis-Muconate. Catechol + Oxygen <=> cis,cis-Muconate (R00817, EC 1.13.11.1). Catalysed by catechol 1,2-dioxygenase: WI26_27660, WI26_17635.
2. cis,cis-Muconate <=> (S)-5-Oxo-2,5-dihydrofuran-2-acetate (R06989, EC 5.5.1.1). Catalysed by muconate cycloisomerase: WI26_17640, WI26_27650.
3. (S)-5-Oxo-2,5-dihydrofuran-2-acetate <=> 2-Oxo-2,3-dihydrofuran-5-acetate (R06990, EC 5.3.3.4). Catalysed by muconolactone D-isomerase: WI26_17630, WI26_27655.
4. 2-Oxo-2,3-dihydrofuran-5-acetate => 3-Oxoadipate. 2-Oxo-2,3-dihydrofuran-5-acetate + H2O <=> 3-Oxoadipate (R02991, EC 3.1.1.24). Catalysed by 3-oxoadipate enol-lactonase: WI26_15585.

## Benzene degradation, benzene => catechol (module M00548, complete in this genome)
1. Benzene => Phenol. Benzene + Oxygen + NADH + H+ <=> Phenol + NAD+ + H2O (R10042, EC 1.14.13.244). Catalysed by phenol/toluene 2-monooxygenase (NADH) P3/A3: WI26_15950; phenol/toluene 2-monooxygenase (NADH) P1/A1: WI26_15940; phenol/toluene 2-monooxygenase (NADH) P2/A2: WI26_15945; phenol/toluene 2-monooxygenase (NADH) P4/A4: WI26_15955; phenol/toluene 2-monooxygenase (NADH) P5/A5: WI26_15960; phenol/toluene 2-monooxygenase (NADH) P0/A0: WI26_15935.
2. Phenol => Catechol. Phenol + Oxygen + NADH + H+ <=> Catechol + NAD+ + H2O (R10043, EC 1.14.13.244). Catalysed by phenol/toluene 2-monooxygenase (NADH) P3/A3: WI26_15950; phenol/toluene 2-monooxygenase (NADH) P1/A1: WI26_15940; phenol/toluene 2-monooxygenase (NADH) P2/A2: WI26_15945; phenol/toluene 2-monooxygenase (NADH) P4/A4: WI26_15955; phenol/toluene 2-monooxygenase (NADH) P5/A5: WI26_15960; phenol/toluene 2-monooxygenase (NADH) P0/A0: WI26_15935.

## Further reactions
- Cyclohexane-1-carboxylate => trans-4-Hydroxycyclohexanecarboxylate. Cyclohexane-1-carboxylate + 2 Reduced ferredoxin + Oxygen + 2 H+ <=> trans-4-Hydroxycyclohexanecarboxylate + 2 Oxidized ferredoxin + H2O (R13327, EC 1.14.15.40). Catalysed by 3-phenylpropionate/trans-cinnamate dioxygenase ferredoxin reductase component: WI26_22240, WI26_30270; ferredoxin, 2Fe-2S: WI26_10125.
- Benzene-1,2,4-triol => 3-Hydroxy-cis,cis-muconate. Benzene-1,2,4-triol + Oxygen <=> 3-Hydroxy-cis,cis-muconate (R04061, EC 1.13.11.37). Catalysed by hydroxyquinol 1,2-dioxygenase: WI26_16515.
- 2-Maleylacetate => 3-Oxoadipate. 3-Oxoadipate + NAD+ <=> 2-Maleylacetate + NADH + H+ (R02988, EC 1.3.1.32). Catalysed by maleylacetate reductase: WI26_16510.
- 3-Oxoadipate => 3-Oxoadipyl-CoA. Succinyl-CoA + 3-Oxoadipate <=> Succinate + 3-Oxoadipyl-CoA (R02990, EC 2.8.3.6). Catalysed by 3-oxoadipate CoA-transferase, alpha subunit: WI26_15570; 3-oxoadipate CoA-transferase, beta subunit: WI26_15575.
- 3-Oxoadipyl-CoA => Succinyl-CoA + Acetyl-CoA. Succinyl-CoA + Acetyl-CoA <=> CoA + 3-Oxoadipyl-CoA (R00829, EC 2.3.1.16, 2.3.1.174). Catalysed by acetyl-CoA acyltransferase: WI26_13110; 3-oxoadipyl-CoA thiolase: WI26_02235, WI26_25675.
- 2-Maleylacetate => 3-Oxoadipate. 3-Oxoadipate + NADP+ <=> 2-Maleylacetate + NADPH + H+ (R02989, EC 1.3.1.32). Catalysed by maleylacetate reductase: WI26_16510.
- 3,4-Dihydroxybenzoate => 3-Carboxy-cis,cis-muconate. 3,4-Dihydroxybenzoate + Oxygen <=> 3-Carboxy-cis,cis-muconate (R01631, EC 1.13.11.3). Catalysed by protocatechuate 3,4-dioxygenase, alpha subunit: WI26_19585; protocatechuate 3,4-dioxygenase, beta subunit: WI26_19590.
- 3-Carboxy-cis,cis-muconate => 2-Carboxy-2,5-dihydro-5-oxofuran-2-acetate. 2-Carboxy-2,5-dihydro-5-oxofuran-2-acetate <=> 3-Carboxy-cis,cis-muconate (R03307, EC 5.5.1.2). Catalysed by 3-carboxy-cis,cis-muconate cycloisomerase: WI26_15580.
- 2-Carboxy-2,5-dihydro-5-oxofuran-2-acetate <=> 2-Oxo-2,3-dihydrofuran-5-acetate. 2-Carboxy-2,5-dihydro-5-oxofuran-2-acetate <=> 2-Oxo-2,3-dihydrofuran-5-acetate + CO2 (R03470, EC 4.1.1.44). Catalysed by 4-carboxymuconolactone decarboxylase: WI26_08730, WI26_17140, WI26_15590, WI26_19170, WI26_24640.
- Parapyruvate => Pyruvate. Parapyruvate <=> 2 Pyruvate (R00008, EC 4.1.3.17). Catalysed by 4-hydroxy-4-methyl-2-oxoglutarate aldolase: WI26_29665.
- 4-Hydroxybenzoate <=> 3,4-Dihydroxybenzoate. 4-Hydroxybenzoate + Oxygen + NADPH + H+ <=> 3,4-Dihydroxybenzoate + NADP+ + H2O (R01298, EC 1.14.13.2). Catalysed by p-hydroxybenzoate 3-monooxygenase: WI26_15565.
- 3-Hydroxypimeloyl-CoA => 3-Oxopimeloyl-CoA. 3-Hydroxypimeloyl-CoA + NAD+ <=> 3-Oxopimeloyl-CoA + NADH + H+ (R05305, EC 1.1.1.35). Catalysed by 3-hydroxyacyl-CoA dehydrogenase: WI26_09050, WI26_13115, WI26_13900.
- 3-Oxopimeloyl-CoA => Glutaryl-CoA. 3-Oxopimeloyl-CoA + CoA <=> Glutaryl-CoA + Acetyl-CoA (R05586, EC 2.3.1.16). Catalysed by acetyl-CoA acyltransferase: WI26_13110.
- Glutaryl-CoA => Crotonoyl-CoA. Glutaryl-CoA + Electron-transferring flavoprotein <=> Crotonoyl-CoA + Reduced electron-transferring flavoprotein + CO2 (R02488, EC 1.3.8.6). Catalysed by glutaryl-CoA dehydrogenase: WI26_03570.
- Crotonoyl-CoA => (S)-3-Hydroxybutanoyl-CoA. (S)-3-Hydroxybutanoyl-CoA <=> Crotonoyl-CoA + H2O (R03026, EC 4.2.1.17). Catalysed by enoyl-CoA hydratase: WI26_02245.
- (S)-3-Hydroxybutanoyl-CoA => Acetoacetyl-CoA. (S)-3-Hydroxybutanoyl-CoA + NADP+ <=> Acetoacetyl-CoA + NADPH + H+ (R01976, EC 1.1.1.157). Catalysed by 3-hydroxybutyryl-CoA dehydrogenase: WI26_21665, WI26_26980.
- Acetoacetyl-CoA => Acetyl-CoA. 2 Acetyl-CoA <=> CoA + Acetoacetyl-CoA (R00238, EC 2.3.1.16, 2.3.1.9). Catalysed by acetyl-CoA C-acetyltransferase: WI26_08460, WI26_09040, WI26_13375, WI26_21250, WI26_21280, WI26_26975, WI26_30120; acetyl-CoA acyltransferase: WI26_13110.
- 3-Hydroxybenzoate => 2,5-Dihydroxybenzoate. 3-Hydroxybenzoate + Oxygen + NADH + H+ <=> 2,5-Dihydroxybenzoate + NAD+ + H2O (R02589, EC 1.14.13.24). Catalysed by 3-hydroxybenzoate 6-monooxygenase: WI26_19460.
- (1E)-4-Oxobut-1-ene-1,2,4-tricarboxylate => 4-Carboxy-4-hydroxy-2-oxoadipate. 4-Carboxy-4-hydroxy-2-oxoadipate <=> (1E)-4-Oxobut-1-ene-1,2,4-tricarboxylate + H2O (R04478, EC 4.2.1.83). Catalysed by 4-oxalmesaconate hydratase: WI26_29670.
- 4-Carboxy-4-hydroxy-2-oxoadipate <=> Oxaloacetate + Pyruvate (R00350, EC 4.1.3.17). Catalysed by 4-hydroxy-4-methyl-2-oxoglutarate aldolase: WI26_29665.
- 3-Sulfocatechol => 2-Hydroxymuconate. 3-Sulfocatechol + Oxygen + H2O <=> 2-Hydroxymuconate + Sulfite (R07795, EC 1.13.11.2). Catalysed by catechol 2,3-dioxygenase: WI26_15970.
- Benzoate => (1R,6S)-1,6-Dihydroxycyclohexa-2,4-diene-1-carboxylate. Benzoate + NADH + H+ + Oxygen <=> (1R,6S)-1,6-Dihydroxycyclohexa-2,4-diene-1-carboxylate + NAD+ (R05621, EC 1.14.12.10). Catalysed by benzoate/toluate 1,2-dioxygenase subunit alpha: WI26_27665; benzoate/toluate 1,2-dioxygenase subunit beta: WI26_27670; benzoate/toluate 1,2-dioxygenase reductase component: WI26_27675.
- (1R,6S)-1,6-Dihydroxycyclohexa-2,4-diene-1-carboxylate => Catechol. (1R,6S)-1,6-Dihydroxycyclohexa-2,4-diene-1-carboxylate + NAD+ <=> Catechol + NADH + CO2 + H+ (R00813, EC 1.3.1.25). Catalysed by dihydroxycyclohexadiene carboxylate dehydrogenase: benD (WI26_27680).
- Benzoate => (1R,6S)-1,6-Dihydroxycyclohexa-2,4-diene-1-carboxylate. Benzoate + NADPH + H+ + Oxygen <=> (1R,6S)-1,6-Dihydroxycyclohexa-2,4-diene-1-carboxylate + NADP+ (R05622, EC 1.14.12.10). Catalysed by benzoate/toluate 1,2-dioxygenase subunit alpha: WI26_27665; benzoate/toluate 1,2-dioxygenase subunit beta: WI26_27670; benzoate/toluate 1,2-dioxygenase reductase component: WI26_27675.

## Modules complete in this genome
- Benzene degradation, benzene => catechol (M00548)
- Benzoate degradation, benzoate => catechol / methylbenzoate => methylcatechol (M00551)
- Catechol ortho-cleavage, catechol => 3-oxoadipate (M00568)
- Catechol meta-cleavage, catechol => acetyl-CoA / 4-methylcatechol => propanoyl-CoA (M00569)
